A KEGG organism pathway
Organism: Chryseoglobus sp. 28M-23 (Prokaryotes > Bacteria > Actinomycetota > Microcella)
Genes are placed on KEGG's reference pathway by orthology. The organism may not use every step.
Only part of this genome's gene assignments is listed here.

Reaction sequence 1 (genes listed for only part of it):
Step 1: D-Glucose 1-phosphate => ADP-glucose. ATP + D-Glucose 1-phosphate <=> Diphosphate + ADP-glucose (R00948, EC 2.7.7.27). Catalysed by glucose-1-phosphate adenylyltransferase: glgC (IE160_06435).
Step 2: ADP-glucose => Amylose. Reaction R02421.
Step 3: Amylose <=> Starch (R02110, EC 2.4.1.18). Catalysed by 1,4-alpha-glucan branching enzyme: glgB (IE160_09170).
Step 4: Starch => Maltodextrin. Starch + n H2O <=> (n+1) Maltodextrin (R11261, EC 3.2.1.68). Catalysed by isoamylase: glgX (IE160_12140).
Step 5: Maltodextrin <=> 1-alpha-D-[(1->4)-alpha-D-Glucosyl](n-1)-alpha-D-glucopyranoside (R01824, EC 5.4.99.15). Catalysed by (1->4)-alpha-D-glucan 1-alpha-D-glucosylmutase: treY (IE160_12135).
Step 6: 1-alpha-D-[(1->4)-alpha-D-Glucosyl](n-1)-alpha-D-glucopyranoside => alpha,alpha-Trehalose. 1-alpha-D-[(1->4)-alpha-D-Glucosyl](n-1)-alpha-D-glucopyranoside + H2O <=> alpha,alpha-Trehalose + Maltodextrin (R11256, EC 3.2.1.141). Catalysed by maltooligosyltrehalose trehalohydrolase: treZ (IE160_12130).

Reaction sequence 2:
Step 1: Starch => D-Glucose 1-phosphate. Starch + Orthophosphate <=> Amylose + D-Glucose 1-phosphate (R02111, EC 2.4.1.1). Catalysed by glycogen phosphorylase: glgP (IE160_09160); glycogen debranching enzyme: glgX (IE160_09115).
Step 2: D-Glucose 1-phosphate <=> D-Glucose 6-phosphate (R08639, EC 5.4.2.2). Catalysed by phosphoglucomutase: IE160_00650.

Further reactions:
  D-Glucose 1-phosphate => UDP-glucose. UTP + D-Glucose 1-phosphate <=> Diphosphate + UDP-glucose (R00289, EC 2.7.7.9). Catalysed by UTP--glucose-1-phosphate uridylyltransferase: galU (IE160_02160).
  D-Glucose => D-Glucose 6-phosphate. ATP + D-Glucose <=> ADP + D-Glucose 6-phosphate (R00299, EC 2.7.1.2). Catalysed by glucokinase: IE160_05225; glucokinase: IE160_06940.
  D-Glucose 6-phosphate <=> D-Fructose 6-phosphate (R00771, EC 5.3.1.9). Catalysed by glucose-6-phosphate isomerase: IE160_06350.
  alpha,alpha'-Trehalose 6-phosphate => alpha,alpha-Trehalose. alpha,alpha'-Trehalose 6-phosphate + H2O <=> alpha,alpha-Trehalose + Orthophosphate (R02778, EC 3.1.3.12). Catalysed by trehalose 6-phosphate phosphatase: otsB (IE160_03485).
  D-Glucose 1-phosphate + ADP-glucose => alpha-Maltose 1-phosphate. ADP-glucose + D-Glucose 1-phosphate <=> ADP + alpha-Maltose 1-phosphate (R11530, EC 2.4.1.342). Catalysed by alpha-maltose-1-phosphate synthase: glgA (IE160_06440).
  alpha-Maltose 1-phosphate => Amylose. alpha-Maltose 1-phosphate + Amylose(n) <=> Orthophosphate + Amylose(n+2) (R09994, EC 2.4.99.16). Catalysed by starch synthase (maltosyl-transferring): IE160_09165.
  Cellobiose => D-Glucose. Cellobiose + H2O <=> 2 D-Glucose (R00306, EC 3.2.1.21). Catalysed by beta-glucosidase: IE160_02005; beta-glucosidase: IE160_00620, IE160_10820.
  Cellobiose => 6-Phospho-beta-D-glucosyl-(1,4)-D-glucose. Protein N(pi)-phospho-L-histidine + Cellobiose <=> Protein histidine + 6-Phospho-beta-D-glucosyl-(1,4)-D-glucose (R11172, EC 2.7.1.205). Catalysed by cellobiose PTS system EIIB component: IE160_02375.
  6-Phospho-beta-D-glucosyl-(1,4)-D-glucose => D-Glucose 6-phosphate + D-Glucose. 6-Phospho-beta-D-glucosyl-(1,4)-D-glucose + H2O <=> D-Glucose + D-Glucose 6-phosphate (R00839, EC 3.2.1.86). Catalysed by 6-phospho-beta-glucosidase: IE160_01950.
  Cellulose => Cellodextrin. Cellulose + H2O <=> Cellulose + Cellodextrin (R11307, EC 3.2.1.4). Catalysed by endoglucanase: IE160_02535.
  Cellodextrin => Cellobiose + D-Glucose. Cellodextrin + (n-2) H2O <=> (n-2) D-Glucose + Cellobiose (R02887, EC 3.2.1.21). Catalysed by beta-glucosidase: IE160_02005; beta-glucosidase: IE160_00620, IE160_10820.
  Cellodextrin <=> Cellobiose (R11308, EC 3.2.1.4). Catalysed by endoglucanase: IE160_02535.
  Starch <=> Dextrin + Maltose (R02112, EC 3.2.1.1). Catalysed by maltose alpha-D-glucosyltransferase / alpha-amylase: treS (IE160_06460).
  Maltose => D-Glucose. Maltose + H2O <=> 2 D-Glucose (R00028, EC 3.2.1.20). Catalysed by alpha-glucosidase: IE160_11040.
  Maltose <=> alpha,alpha-Trehalose (R01557, EC 5.4.99.16). Catalysed by maltose alpha-D-glucosyltransferase / alpha-amylase: treS.
  Maltose => alpha-Maltose 1-phosphate. ATP + Maltose <=> ADP + alpha-Maltose 1-phosphate (R09945, EC 2.7.1.175). Catalysed by maltokinase: IE160_04850.
  Maltodextrin => Maltose. Maltodextrin + H2O <=> Maltose (R11262, EC 3.2.1.1). Catalysed by maltose alpha-D-glucosyltransferase / alpha-amylase: treS.
  Sucrose => D-Glucose + D-Fructose. Sucrose + H2O <=> D-Fructose + D-Glucose (R00801, EC 3.2.1.20). Catalysed by alpha-glucosidase: IE160_11040.
  D-Fructose => D-Fructose 6-phosphate. ATP + D-Fructose <=> ADP + D-Fructose 6-phosphate (R00760, EC 2.7.1.4). Catalysed by fructokinase: IE160_04895.
  Sucrose => D-Fructose + Amylose. Sucrose + Amylose <=> D-Fructose + Amylose (R01823, EC 2.4.1.4). Catalysed by amylosucrase: IE160_08585.
  beta-D-Glucoside => D-Glucose. beta-D-Glucoside + H2O <=> D-Glucose + ROH (R03527, EC 3.2.1.21). Catalysed by beta-glucosidase: IE160_02005; beta-glucosidase: IE160_00620, IE160_10820.

The pathway described above: Starch and sucrose metabolism - Chryseoglobus sp. 28M-23
KEGG pathway chre00500
Class: Metabolism > Carbohydrate metabolism
